Organism: Mucilaginibacter gilvus. Proteins placed by automatic annotation (unreviewed entries).

Sub-pathway: L-leucine from 3-methyl-2-oxobutanoate
Step 2 of 4: 3-isopropylmalate dehydratase (EC 4.2.1.33). Genes: leuD (EPL05_02235, A0A3S3VNK5), leuC (EPL05_02225, A0A444MUU4)
  (2R,3S)-3-isopropylmalate = (2S)-2-isopropylmalate [RHEA:32287]
Step 3 of 4: 3-isopropylmalate dehydrogenase (EC 1.1.1.85). Genes: leuB (EPL05_02245, A0A444MUZ0)
  (2R,3S)-3-isopropylmalate + NAD(+) = 4-methyl-2-oxopentanoate + CO2 + NADH [RHEA:32271]
Step 4 of 4: branched-chain-amino-acid transaminase (EC 2.6.1.42). Genes: EPL05_17835 (A0A3S3ULM9)
  L-isoleucine + 2-oxoglutarate = (S)-3-methyl-2-oxopentanoate + L-glutamate [RHEA:24801]
  L-valine + 2-oxoglutarate = 3-methyl-2-oxobutanoate + L-glutamate [RHEA:24813]
  L-leucine + 2-oxoglutarate = 4-methyl-2-oxopentanoate + L-glutamate [RHEA:18321]

Pathway: L-leucine biosynthesis (amino-acid biosynthesis) in Mucilaginibacter gilvus.
